Organism: Rattus norvegicus (translated from human by orthology)
Evidence: text mining, prediction, high-throughput screens or automatic expansion of pathway diagrams; not curated as such by hand

Text-mined or predicted regulation:
1. Cebpb (CCAAT/enhancer-binding protein beta) induces transcription of [this gene product] [ENCODE-distal, ExTRI; PMID 10674395, 15004428]
2. Egr1 induces transcription of [this gene product] [ExTRI; PMID 11591707, 17379398]
3. Jun (Transcription factor Jun) induces transcription of [this gene product] [ExTRI; PMID 9121495, 9795199]
4. Otx2 induces transcription of [this gene product] [ExTRI; PMID 19401468, 23197730]
5. A0A0G2K638 induces transcription of [this gene product] [ExTRI; PMID 18259093]
6. E2f4 regulates transcription of [this gene product] [PAZAR, DoRothEA confidence D; PMID 21247883]
7. Esr2 induces transcription of [this gene product] [ExTRI; PMID 16439454]
8. Fos (Protein c-Fos) regulates transcription of [this gene product] [PAZAR, DoRothEA confidence D; PMID 20139302]
9. Mef2a induces transcription of [this gene product] [ExTRI; PMID 12138087]
10. Nfatc3 (Nuclear factor of activated T-cells, cytoplasmic 3) induces transcription of [this gene product] [ExTRI; PMID 22446101]
11. Nr2f1 induces transcription of [this gene product] [ExTRI; PMID 15004428]
12. Nr5a1 (Steroidogenic factor 1) induces transcription of [this gene product] [ExTRI; PMID 10319325]
13. Pbx1 induces transcription of [this gene product] [ExTRI; PMID 15138251]
14. Runx1 induces transcription of [this gene product] [ExTRI; PMID 10023677]
15. Transcription factors without a cited paper, each regulates transcription of [this gene product]: A0A8I5ZMQ8, Foxa1 [ENCODE-distal, PAZAR, DoRothEA confidence D]; A6IXY6, A6J8V5, A6K7B1, A6KID6, Bcl11a, E2f6, Ep300, Fosl2, Hnf4a, Hnf4g, Jund, Rad21, Rxra, Sp1 [ENCODE-distal]; Ets1, Spi1, Tfap2c [PAZAR, DoRothEA confidence D]; Gata2, Tal1 [ENCODE-proximal]

Target: Rhd
Identifier: O88298
Protein name: Blood group Rh(D) polypeptide